Pathway: Carbon fixation in photosynthetic organisms - Achromobacter sp. B7
KEGG pathway achb00710
Organism: Achromobacter sp. B7 (Prokaryotes > Bacteria > Betaproteobacteria > Achromobacter)
Derived from the reference map by orthology, which does not show that the pathway is active here.
Class: Metabolism > Energy metabolism

## CAM (Crassulacean acid metabolism), dark (module M00168, complete in this genome)
(1) Phosphoenolpyruvate + CO2 => Oxaloacetate. Orthophosphate + Oxaloacetate <=> H2O + Phosphoenolpyruvate + CO2 (R00345, EC 4.1.1.31). Catalysed by phosphoenolpyruvate carboxylase: DVB37_25580.
(2) Oxaloacetate => (S)-Malate. (S)-Malate + NAD+ <=> Oxaloacetate + NADH + H+ (R00342, EC 1.1.1.37). Catalysed by malate dehydrogenase: DVB37_06375.

## Reductive pentose phosphate cycle (Calvin cycle) (module M00165, partly present)
(1) CO2 + D-Ribulose 1,5-bisphosphate => 3-Phospho-D-glycerate. Reaction R00024. No gene is listed for this step.
(2) 3-Phospho-D-glycerate => 3-Phospho-D-glyceroyl phosphate. ATP + 3-Phospho-D-glycerate <=> ADP + 3-Phospho-D-glyceroyl phosphate (R01512, EC 2.7.2.3). Catalysed by phosphoglycerate kinase: DVB37_21630.
(3) 3-Phospho-D-glyceroyl phosphate => D-Glyceraldehyde 3-phosphate. D-Glyceraldehyde 3-phosphate + Orthophosphate + NAD+ <=> 3-Phospho-D-glyceroyl phosphate + NADH + H+ (R01061, EC 1.2.1.12). Catalysed by glyceraldehyde 3-phosphate dehydrogenase (phosphorylating): gap (DVB37_21635).
(4) D-Glyceraldehyde 3-phosphate <=> Glycerone phosphate (R01015, EC 5.3.1.1). Catalysed by triosephosphate isomerase (TIM): DVB37_05265.
(5) D-Glyceraldehyde 3-phosphate + Glycerone phosphate => D-Fructose 1,6-bisphosphate. D-Fructose 1,6-bisphosphate <=> Glycerone phosphate + D-Glyceraldehyde 3-phosphate (R01068, EC 4.1.2.13). Catalysed by fructose-bisphosphate aldolase, class II: DVB37_21410.
(6) D-Fructose 1,6-bisphosphate => D-Fructose 6-phosphate. D-Fructose 1,6-bisphosphate + H2O <=> D-Fructose 6-phosphate + Orthophosphate (R00762, EC 3.1.3.11). Catalysed by fructose-1,6-bisphosphatase I: DVB37_07615.
(7) D-Fructose 6-phosphate + D-Glyceraldehyde 3-phosphate <=> D-Erythrose 4-phosphate + D-Xylulose 5-phosphate (R01067, EC 2.2.1.1). Catalysed by transketolase: DVB37_20310, DVB37_20315, tkt (DVB37_21640).
(8) D-Erythrose 4-phosphate + Glycerone phosphate => Sedoheptulose 1,7-bisphosphate. Sedoheptulose 1,7-bisphosphate <=> Glycerone phosphate + D-Erythrose 4-phosphate (R01829, EC 4.1.2.13). Catalysed by fructose-bisphosphate aldolase, class II: DVB37_21410.
(9) From the product of step 7: D-Erythrose 4-phosphate + D-Fructose 6-phosphate => Sedoheptulose 7-phosphate + D-Glyceraldehyde 3-phosphate. Sedoheptulose 7-phosphate + D-Glyceraldehyde 3-phosphate <=> D-Erythrose 4-phosphate + D-Fructose 6-phosphate (R08575, EC 2.2.1.2). Catalysed by transaldolase: tal (DVB37_21070).
(10) From the product of step 8: Sedoheptulose 1,7-bisphosphate => Sedoheptulose 7-phosphate. Reaction R01845. No gene is listed for this step.
(11) Sedoheptulose 7-phosphate + D-Glyceraldehyde 3-phosphate <=> D-Ribose 5-phosphate + D-Xylulose 5-phosphate (R01641, EC 2.2.1.1). Catalysed by transketolase: DVB37_20310, DVB37_20315, tkt.
(12) D-Ribose 5-phosphate <=> D-Ribulose 5-phosphate (R01056, EC 5.3.1.6). Catalysed by ribose 5-phosphate isomerase A: rpiA (DVB37_08100).
(13) From the product of step 11: D-Xylulose 5-phosphate => D-Ribulose 5-phosphate. D-Ribulose 5-phosphate <=> D-Xylulose 5-phosphate (R01529, EC 5.1.3.1). Catalysed by ribulose-phosphate 3-epimerase: DVB37_01645.
(14) D-Ribulose 5-phosphate => D-Ribulose 1,5-bisphosphate. Reaction R01523. No gene is listed for this step.

## Further reactions
(S)-Malate <=> Pyruvate + CO2. (S)-Malate + NADP+ <=> Pyruvate + CO2 + NADPH + H+ (R00216, EC 1.1.1.40). Catalysed by malate dehydrogenase (oxaloacetate-decarboxylating)(NADP+): DVB37_06425, DVB37_21660, DVB37_22325.

## Modules complete in this genome
CAM (Crassulacean acid metabolism), dark (M00168)
